MapMan bin: Coenzyme metabolism > NAD/NADP biosynthesis > de-novo pathway > aspartate oxidase
Species: Malus domestica
Database: MapMan bin assignment (PLAZA 5.0)
Identifier: 7.9.1.1
Parent bin: Coenzyme metabolism > NAD/NADP biosynthesis > de-novo pathway

Genes assigned to this bin (2):
- MD09G1032700
- MD17G1034300
